# C5-Branched dibasic acid metabolism - Azospira inquinata
KEGG pathway aiq00660
Organism: Azospira inquinata (Prokaryotes > Bacteria > Betaproteobacteria > Azospira)
Genes are placed on KEGG's reference pathway by orthology. The organism may not use every step.
Only part of this genome's gene assignments is listed here.
Class: Metabolism > Carbohydrate metabolism

[Isoleucine biosynthesis, pyruvate => 2-oxobutanoate (module M00535, partly present)]
1. Pyruvate => (R)-2-Methylmalate. Reaction R07399.
2. (R)-2-Methylmalate <=> 2-Methylmaleate. (R)-2-Methylmalate <=> 2-Methylmaleate + H2O (R03896, EC 4.2.1.35). Catalysed by 3-isopropylmalate/(R)-2-methylmalate dehydratase large subunit: leuC (Azoinq_11830); 3-isopropylmalate/(R)-2-methylmalate dehydratase small subunit: leuD (Azoinq_11840).
3. 2-Methylmaleate <=> D-erythro-3-Methylmalate. 2-Methylmaleate + H2O <=> D-erythro-3-Methylmalate (R03898, EC 4.2.1.35). Catalysed by 3-isopropylmalate/(R)-2-methylmalate dehydratase large subunit: leuC; 3-isopropylmalate/(R)-2-methylmalate dehydratase small subunit: leuD.
4. D-erythro-3-Methylmalate <=> 2-Oxobutanoate. 2-Oxobutanoate + CO2 + NADH + H+ <=> D-erythro-3-Methylmalate + NAD+ (R00994, EC 1.1.1.85). Catalysed by 3-isopropylmalate dehydrogenase: leuB (Azoinq_11845).

[Further reactions]
  Pyruvate => (S)-2-Acetolactate. (S)-2-Acetolactate + CO2 <=> 2 Pyruvate (R00226, EC 2.2.1.6). Catalysed by acetolactate synthase I/II/III large subunit: ilvB (Azoinq_03190), ilvB (Azoinq_11775); acetolactate synthase I/III small subunit: ilvN (Azoinq_03185), ilvN (Azoinq_11780).
  Itaconate <=> Itaconyl-CoA. ATP + Itaconate + CoA <=> ADP + Orthophosphate + Itaconyl-CoA (R02404, EC 6.2.1.5). Catalysed by succinyl-CoA synthetase alpha subunit: sucD (Azoinq_10260); succinyl-CoA synthetase beta subunit: sucC (Azoinq_10255).
